Organism: Vibrio ruber DSM 16370. Proteins placed by automatic annotation (unreviewed entries).

Sub-pathway: protoheme from protoporphyrin-IX
Step 1 of 1: protoporphyrin ferrochelatase (EC 4.98.1.1); coproporphyrin ferrochelatase (EC 4.99.1.9). Genes: hemH (VR7878_00242, A0A1R4LA02)
  heme b + 2 H(+) = protoporphyrin IX + Fe(2+) [RHEA:22584]
  Fe-coproporphyrin III + 2 H(+) = coproporphyrin III + Fe(2+) [RHEA:49572]

Not placed at a step:
Other members. Genes: VR7878_01686 (A0A1R4LJ26)

Pathway: protoheme biosynthesis (porphyrin-containing compound metabolism) in Vibrio ruber DSM 16370.
